Glycolysis in Candidatus Mikella endobia

Class: Carbohydrate degradation. Proteins placed by automatic annotation (unreviewed entries).

Sub-pathway: pyruvate from D-glyceraldehyde 3-phosphate
Step 5 of 5: pyruvate kinase (EC 2.7.1.40). Genes: pykF (PMARG_ME00267, A0A143WQD9)
  pyruvate + ATP = phosphoenolpyruvate + ADP + H(+) [RHEA:18157]
